Gluconeogenesis in Candidatus Phytoplasma pini

Class: Carbohydrate biosynthesis. Proteins placed by automatic annotation (unreviewed entries).

Member: glucose-6-phosphate isomerase (EC 5.3.1.9). Genes: pgi (MDPP_00305, A0A559KJ71)
  alpha-D-glucose 6-phosphate = beta-D-fructose 6-phosphate [RHEA:11816]
Member: triose-phosphate isomerase (EC 5.3.1.1). Genes: tpiA (MDPP_0026, A0A559KJV4)
  D-glyceraldehyde 3-phosphate = dihydroxyacetone phosphate [RHEA:18585]
